Carnitine metabolism in Gemmobacter aquatilis

Class: Amine and polyamine metabolism. Proteins placed by automatic annotation (unreviewed entries).

Member: carnitine 3-dehydrogenase (EC 1.1.1.108). Genes: SAMN04488103_10756 (A0A1H8IVY2)
  carnitine + NAD(+) = 3-dehydrocarnitine + NADH + H(+) [RHEA:19265]
